Pathway: Quorum sensing - Granulicatella adiacens
KEGG pathway gad02024
Organism: Granulicatella adiacens (Prokaryotes > Bacteria > Bacilli > Granulicatella)
Genes are placed on KEGG's reference pathway by orthology. The organism may not use every step.
Only part of this genome's gene assignments is listed here.
Class: Cellular Processes > Cellular community - prokaryotes

Quorum sensing (QS) is a regulatory system that allows bacteria to share information about cell density and adjust gene expression accordingly. All QS bacteria produce and release chemical signal molecules called autoinducers (AIs) that increase in concentration as a function of cell density. The most commonly studied AIs belong to one of the following three categories: acylated homoserine lactones, also referred to as AI-1, used by Gram-negative bacteria; peptide signals, used by Gram-positive bacteria; and AI-2, used by both Gram-negative and Gram-positive bacteria. QS can be divided into at least 4 steps: production of AIs by the bacterial cell; release of AIs, either actively or passively, into the surrounding environment; recognition of AIs by specific receptors; and leading to changes in gene regulation once they exceed a threshold concentration. The processes controlled by QS include virulence, competence, conjugation, antibiotic production, motility, sporulation, and biofilm formation.

Interactions and regulation (reference wiring, genes placed by orthology):
- K8O88_06220 [luxS] is linked to R-THMF (relation type not given).

Genes:
- lacD (K8O88_05430): tagatose-bisphosphate aldolase [K01635; EC 4.1.2.40]
- K8O88_05705: ABC transporter ATP-binding protein [K01996]
- K8O88_05685: ABC transporter substrate-binding protein [K01999]
- secA (K8O88_01725): preprotein translocase subunit SecA [K03070; EC 7.4.2.8]
- secE (K8O88_06565): preprotein translocase subunit SecE [K03073]
- secG (K8O88_01815): preprotein translocase subunit SecG [K03075]
- secY (K8O88_03060): preprotein translocase subunit SecY [K03076]
- ffh (K8O88_00710): signal recognition particle protein [K03106; EC 3.6.5.4]
- ftsY (K8O88_00475): fused signal recognition particle receptor [K03110]
- yajC (K8O88_07180): preprotein translocase subunit YajC [K03210]
- yajC (K8O88_09275): preprotein translocase subunit YajC [K03210]
- yidC (K8O88_00660): YidC/Oxa1 family membrane protein insertase [K03217]
- yidC (K8O88_04880): YidC/Oxa1 family membrane protein insertase [K03217]
- K8O88_06220: S-ribosylhomocysteine lyase [K07173; EC 4.4.1.21]
- lsrF (K8O88_08700): 3-hydroxy-5-phosphonooxypentane-2,4-dione thiolase [K08321; EC 2.3.1.245]
- K8O88_02760: ATP-binding cassette domain-containing protein [K10823]
- lsrK (K8O88_08710): autoinducer-2 kinase [K11216; EC 2.7.1.189]
- K8O88_05220: peptide ABC transporter substrate-binding protein [K15580]
